Glycine, serine and threonine metabolism in Bacillus campisalis SA2 6
Subsystem of EMBL GEMs Bacillus campisalis SA2 6, a genome-scale metabolic model of Bacillus campisalis SA2 6. It holds 3 reactions and 5 genes.
The model file names no subsystems; reactions are grouped by the subsystem or pathway that their identifiers have in BiGG, VMH, KEGG or MetaCyc, so a group may be only a fragment of its pathway.

1. Betaine-aldehyde dehydrogenase, EC 1.2.1.8
   Betaine aldehyde + H2O + Nicotinamide adenine dinucleotide → Glycine betaine + 2 H+ + Nicotinamide adenine dinucleotide - reduced  (cytosol)
   Genes: WP_046523938.1 or WP_046525536.1

2. L-cysteine, EC 4.2.1.22
   Hydrogen sulfide + L-Serine → L-Cysteine + H2O  (cytosol)
   Genes: WP_046524131.1

3. Glycine-cleavage complex, EC 1.4.4.2
   Glycine + H+ + Lipoylprotein → CO2 + S Aminomethyldihydrolipoylprotein  (cytosol)
   Genes: WP_046526361.1 and WP_046526362.1